Pentose phosphate pathway in Pseudohaliea rubra DSM 19751

Class: Carbohydrate degradation. Proteins placed by automatic annotation (unreviewed entries).

Sub-pathway: D-ribose 5-phosphate from D-ribulose 5-phosphate (non-oxidative stage)
Step 1 of 1: ribose-5-phosphate isomerase (EC 5.3.1.6). Genes: rpiA (HRUBRA_01327, A0A095VST0)
  aldehydo-D-ribose 5-phosphate = D-ribulose 5-phosphate [RHEA:14657]

Sub-pathway: D-glyceraldehyde 3-phosphate and beta-D-fructose 6-phosphate from D-ribose 5-phosphate and D-xylulose 5-phosphate (non-oxidative stage)
Step 2 of 3: transaldolase (EC 2.2.1.2). Genes: tal (HRUBRA_00306, A0A095X2M6)
  D-sedoheptulose 7-phosphate + D-glyceraldehyde 3-phosphate = D-erythrose 4-phosphate + beta-D-fructose 6-phosphate [RHEA:17053]
